# Multi-process regulation > calcium-dependent signalling > CBL-CIPK calcium sensor and kinase complex > CBL-dependent protein kinase (CIPK)

Organism: Musa acuminata
Source: MapMan bin assignment (PLAZA 5.0)

Genes assigned to this bin (43):
Ma10_g23930, Ma09_g06210, Ma04_g15200, Ma11_g18370, Ma01_g17400, Ma04_g29510, Ma06_g28510, Ma04_g13390, Ma11_g19310, Ma07_g23010, Ma07_g13740, Ma02_g20690, Ma05_g10060, Ma06_g10260, Ma07_g23630, Ma08_g27960, Ma08_g01630, Ma03_g04560, Ma07_g16300, Ma03_g14540, Ma10_g20790, Ma06_g16020, Ma09_g04710, Ma07_g29120, Ma11_g04530,
Ma07_g17570, Ma04_g08130, Ma05_g04240, Ma01_g00940, Ma07_g05310, Ma10_g21490, Ma02_g19290, Ma08_g10700, Ma05_g31970, Ma04_g38110, Ma06_g26140, Ma08_g22070, Ma10_g23940, Ma09_g12900, Ma03_g09190, Ma08_g02810, Ma06_g26990, Ma07_g26710

Identifier: 27.7.6.2
Parent bin: Multi-process regulation > calcium-dependent signalling > CBL-CIPK calcium sensor and kinase complex
